Organism: Brassica oleracea
Source: MapMan bin assignment (PLAZA 5.0)

Genes assigned to this bin (2):
- BolC5t33511H
- BolC8t51671H

MapMan bin: Multi-process regulation > TOR (Target Of Rapamycin) signalling > TORC complex > regulatory component LST8
Identifier: 27.10.1.3
Parent bin: Multi-process regulation > TOR (Target Of Rapamycin) signalling > TORC complex
